Pyrimidine synthesis in Lactococcus lactis subsp cremoris NZ9000
Subsystem of AGORA2 Lactococcus lactis subsp cremoris NZ9000, a genome-scale metabolic model of Lactococcus lactis subsp cremoris NZ9000, version 2.01. It holds 22 reactions and 15 genes.
Reactions are grouped by the subsystem they have in other AGORA2 strains.

1. Carbamoyl-Phosphate Synthase (Glutamine-Hydrolysing) (CBPS), EC 6.3.5.5
   2 ATP + L-glutamine + Water + Bicarbonate → 2 ADP + Carbamoyl phosphate + L-glutamate + 2 proton + hydrogenphosphate  (cytoplasm)
   Genes: 746361.3.1130_1.peg or 746361.3.917_4.peg

2. aspartate carbamoyltransferase (ASPCT), EC 2.1.3.2
   L-aspartate + Carbamoyl phosphate → N-Carbamoyl-L-aspartate + proton + hydrogenphosphate  (cytoplasm)
   Genes: 746361.3.916_5.peg

3. Dihydroorotase (DHORTS), EC 3.5.2.3
   (S)-dihydroorotate + Water ⇌ N-Carbamoyl-L-aspartate + proton  (cytoplasm)
   Genes: 746361.3.1559_6.peg

4. CTP Synthase (Glutamine) (CTPS2), EC 6.3.4.2
   ATP + L-glutamine + Water + UTP → ADP + CTP + L-glutamate + 2 proton + hydrogenphosphate  (cytoplasm)
   Genes: 746361.3.481_19.peg

5. Fumarate dependent DHORD (DHORDfum), EC 1.3.98.1
   (S)-dihydroorotate + Fumarate → Orotate + Succinate  (cytoplasm)
   Genes: 746361.3.978_9.peg

6. Orotidine-5-phosphate pyrophosphate phosphoribosyltransferase (OROTPT), EC 2.4.2.10
   Orotate + 5-Phospho-alpha-D-ribose 1-diphosphate → Orotidine 5-phosphate + Diphosphate  (cytoplasm)
   Genes: 746361.3.1560_13.peg

7. Orotidine-5-Phosphate Decarboxylase (OMPDC), EC 4.1.1.23
   proton + Orotidine 5-phosphate → Carbon dioxide + UMP  (cytoplasm)
   Genes: 746361.3.1148_14.peg

8. Uridine Kinase (ATP:Uridine) (URIK1), EC 2.7.1.213, 2.7.1.48
   ATP + Uridine → ADP + proton + UMP  (cytoplasm)
   Genes: LLNZ_RS03955

9. cytidine kinase (dCTP:Cytidine) (URIK10), EC 2.7.1.48
   Cytidine + dCTP → CMP + dCDP + proton  (cytoplasm)
   Genes: LLNZ_RS03955

10. cytidine kinase (dUTP:Cytidine) (URIK11), EC 2.7.1.48
   Cytidine + dUTP → CMP + dUDP + proton  (cytoplasm)
   Genes: LLNZ_RS03955

11. cytidine kinase (dATP:Cytidine) (URIK12), EC 2.7.1.48
   Cytidine + dATP → CMP + dADP + proton  (cytoplasm)
   Genes: LLNZ_RS03955

12. cytidine kinase (dGTP:Cytidine) (URIK13), EC 2.7.1.48
   Cytidine + dGTP → CMP + dGDP + proton  (cytoplasm)
   Genes: LLNZ_RS03955

13. cytidine kinase (dTTP:Cytidine) (URIK14), EC 2.7.1.48
   Cytidine + dTTP → CMP + dTDP + proton  (cytoplasm)
   Genes: LLNZ_RS03955

14. uridine kinase (GTP:Uridine) (URIK2), EC 2.7.1.48
   GTP + Uridine → GDP + proton + UMP  (cytoplasm)
   Genes: LLNZ_RS03955

15. uridine kinase (ITP:Uridine) (URIK3), EC 2.7.1.48
   ITP(3-) + Uridine → proton + IDP(3-) + UMP  (cytoplasm)
   Genes: LLNZ_RS03955

16. uridine kinase (UTP:Uridine) (URIK4), EC 2.7.1.48
   Uridine + UTP → proton + UDP + UMP  (cytoplasm)
   Genes: LLNZ_RS03955

17. uridine kinase (dCTP:Uridine) (URIK5), EC 2.7.1.48
   dCTP + Uridine → dCDP + proton + UMP  (cytoplasm)
   Genes: LLNZ_RS03955

18. uridine kinase (dUTP:Uridine) (URIK6), EC 2.7.1.48
   dUTP + Uridine → dUDP + proton + UMP  (cytoplasm)
   Genes: LLNZ_RS03955

19. uridine kinase (dATP:Uridine) (URIK7), EC 2.7.1.48
   dATP + Uridine → dADP + proton + UMP  (cytoplasm)
   Genes: LLNZ_RS03955

20. uridine kinase (dGTP:Uridine) (URIK8), EC 2.7.1.48
   dGTP + Uridine → dGDP + proton + UMP  (cytoplasm)
   Genes: LLNZ_RS03955

21. uridine kinase (dTTP:Uridine) (URIK9), EC 2.7.1.48
   dTTP + Uridine → dTDP + proton + UMP  (cytoplasm)
   Genes: LLNZ_RS03955

22. yUMP synthetase (YUMPS), EC 4.2.1.70
   alpha-D-Ribose 5-phosphate + uracil ⇌ Water + Pseudouridine 5-phosphate  (cytoplasm)
   Genes: (LLNZ_RS07225 and LLNZ_RS02360) or (unknown gene and LLNZ_RS12635 and LLNZ_RS07670 and LLNZ_RS06050 and unknown gene and LLNZ_RS05600)